Organism: Triticum aestivum
Source: MapMan bin assignment (PLAZA 5.0)

Genes assigned to this bin (3):
- LOC123143472 (serine/threonine-protein kinase STN7, chloroplastic)
- LOC123065960 (serine/threonine-protein kinase STN7, chloroplastic)
- LOC123182890 (serine/threonine-protein kinase STN7, chloroplastic)

MapMan bin: Photosynthesis > photophosphorylation > photosystem II > photosynthetic acclimation > regulatory phosphorylation > protein kinase (STN7)
Identifier: 1.1.1.5.1.1
Parent bin: Photosynthesis > photophosphorylation > photosystem II > photosynthetic acclimation > regulatory phosphorylation
